Glycolysis / Gluconeogenesis - Pedobacter cryoconitis
KEGG pathway pcm00010
Organism: Pedobacter cryoconitis (Prokaryotes > Bacteria > Bacteroidota > Pedobacter)
The steps and any description are KEGG's general ones. This genome's genes are matched to them by orthology.
Class: Metabolism > Carbohydrate metabolism

Glycolysis is the process of converting glucose into pyruvate and generating small amounts of ATP (energy) and NADH (reducing power). It is a central pathway that produces important precursor metabolites: six-carbon compounds of glucose-6P and fructose-6P and three-carbon compounds of glycerone-P, glyceraldehyde-3P, glycerate-3P, phosphoenolpyruvate, and pyruvate. Acetyl-CoA, another important precursor metabolite, is produced by oxidative decarboxylation of pyruvate. When the enzyme genes of this pathway are examined in completely sequenced genomes, the reaction steps of three-carbon compounds from glycerone-P to pyruvate form a conserved core module, which is found in almost all organisms and which sometimes contains operon structures in bacterial genomes. Gluconeogenesis is a synthesis pathway of glucose from noncarbohydrate precursors. It is essentially a reversal of glycolysis with minor variations of alternative paths.

[Glycolysis (Embden-Meyerhof pathway), glucose => pyruvate (module M00001, complete in this genome)]
(1) alpha-D-Glucose => alpha-D-Glucose 6-phosphate. Polyphosphate + alpha-D-Glucose <=> Polyphosphate + alpha-D-Glucose 6-phosphate (R02189, EC 2.7.1.63). Catalysed by polyphosphate glucokinase: AY601_2484.
(2) alpha-D-Glucose 6-phosphate <=> D-Fructose 6-phosphate (R13199, EC 5.3.1.9). Catalysed by glucose-6-phosphate isomerase: AY601_3849.
(3) D-Fructose 6-phosphate => D-Fructose 1,6-bisphosphate. ATP + D-Fructose 6-phosphate <=> ADP + D-Fructose 1,6-bisphosphate (R00756, EC 2.7.1.11). Catalysed by 6-phosphofructokinase 1: AY601_0054, AY601_4178.
(4) D-Fructose 1,6-bisphosphate <=> Glycerone phosphate + D-Glyceraldehyde 3-phosphate (R01068, EC 4.1.2.13). Catalysed by fructose-bisphosphate aldolase, class I: AY601_2586; fructose-bisphosphate aldolase, class II: AY601_3077.
(5) Glycerone phosphate <=> D-Glyceraldehyde 3-phosphate. D-Glyceraldehyde 3-phosphate <=> Glycerone phosphate (R01015, EC 5.3.1.1). Catalysed by triosephosphate isomerase (TIM): AY601_2545.
(6) D-Glyceraldehyde 3-phosphate <=> 3-Phospho-D-glyceroyl phosphate. D-Glyceraldehyde 3-phosphate + Orthophosphate + NAD+ <=> 3-Phospho-D-glyceroyl phosphate + NADH + H+ (R01061, EC 1.2.1.12). Catalysed by glyceraldehyde 3-phosphate dehydrogenase (phosphorylating): AY601_0019, AY601_0052, AY601_0330.
(7) 3-Phospho-D-glyceroyl phosphate <=> 3-Phospho-D-glycerate. ATP + 3-Phospho-D-glycerate <=> ADP + 3-Phospho-D-glyceroyl phosphate (R01512, EC 2.7.2.3). Catalysed by phosphoglycerate kinase: AY601_0021.
(8) 3-Phospho-D-glycerate <=> 2-Phospho-D-glycerate. 2-Phospho-D-glycerate <=> 3-Phospho-D-glycerate (R01518, EC 5.4.2.11, 5.4.2.12). Catalysed by 2,3-bisphosphoglycerate-dependent phosphoglycerate mutase: AY601_2436; 2,3-bisphosphoglycerate-independent phosphoglycerate mutase: AY601_3291.
(9) 2-Phospho-D-glycerate <=> Phosphoenolpyruvate. 2-Phospho-D-glycerate <=> Phosphoenolpyruvate + H2O (R00658, EC 4.2.1.11). Catalysed by enolase 1/2/3: AY601_3546.
(10) Phosphoenolpyruvate => Pyruvate. ATP + Pyruvate <=> ADP + Phosphoenolpyruvate (R00200, EC 2.7.1.40). Catalysed by pyruvate kinase: AY601_4327.

[Gluconeogenesis, oxaloacetate => fructose-6P (module M00003, complete in this genome)]
(1) Oxaloacetate => Phosphoenolpyruvate. ATP + Oxaloacetate <=> ADP + Phosphoenolpyruvate + CO2 (R00341, EC 4.1.1.49). Catalysed by phosphoenolpyruvate carboxykinase (ATP): AY601_4434.
(2) Phosphoenolpyruvate <=> 2-Phospho-D-glycerate. Reaction R00658 (AY601_3546), as in step 9 of module M00001.
(3) 2-Phospho-D-glycerate <=> 3-Phospho-D-glycerate. Reaction R01518 (AY601_2436, AY601_3291), as in step 8 of module M00001.
(4) 3-Phospho-D-glycerate <=> 3-Phospho-D-glyceroyl phosphate. Reaction R01512 (AY601_0021), as in step 7 of module M00001.
(5) 3-Phospho-D-glyceroyl phosphate <=> D-Glyceraldehyde 3-phosphate. Reaction R01061 (AY601_0019, AY601_0052, AY601_0330), as in step 6 of module M00001.
(6) D-Glyceraldehyde 3-phosphate <=> Glycerone phosphate. Reaction R01015 (AY601_2545), as in step 5 of module M00001.
(7) Glycerone phosphate + D-Glyceraldehyde 3-phosphate <=> D-Fructose 1,6-bisphosphate. Reaction R01068 (AY601_2586, AY601_3077), as in step 4 of module M00001.
(8) D-Fructose 1,6-bisphosphate => D-Fructose 6-phosphate. D-Fructose 1,6-bisphosphate + H2O <=> D-Fructose 6-phosphate + Orthophosphate (R00762, EC 3.1.3.11). Catalysed by fructose-1,6-bisphosphatase I: AY601_0351.

[Pyruvate oxidation, pyruvate => acetyl-CoA (module M00307, complete in this genome)]
(1) Pyruvate + Thiamin diphosphate => 2-(alpha-Hydroxyethyl)thiamine diphosphate. Pyruvate + Thiamin diphosphate <=> 2-(alpha-Hydroxyethyl)thiamine diphosphate + CO2 (R00014, EC 1.2.4.1). Catalysed by pyruvate dehydrogenase E1 component subunit alpha: AY601_3946; pyruvate dehydrogenase E1 component subunit beta: AY601_4341.
(2) 2-(alpha-Hydroxyethyl)thiamine diphosphate + Enzyme N6-(lipoyl)lysine <=> [Dihydrolipoyllysine-residue acetyltransferase] S-acetyldihydrolipoyllysine + Thiamin diphosphate (R03270, EC 1.2.4.1). Catalysed by pyruvate dehydrogenase E1 component subunit alpha: AY601_3946; pyruvate dehydrogenase E1 component subunit beta: AY601_4341.
(3) [Dihydrolipoyllysine-residue acetyltransferase] S-acetyldihydrolipoyllysine <=> Acetyl-CoA + Enzyme N6-(dihydrolipoyl)lysine. Acetyl-CoA + Enzyme N6-(dihydrolipoyl)lysine <=> CoA + [Dihydrolipoyllysine-residue acetyltransferase] S-acetyldihydrolipoyllysine (R02569, EC 2.3.1.12). Catalysed by pyruvate dehydrogenase E2 component (dihydrolipoyllysine-residue acetyltransferase): AY601_3945.
  Alternative to steps 1-3: Pyruvate => Acetyl-CoA. Pyruvate + CoA + NAD+ <=> Acetyl-CoA + CO2 + NADH + H+ (R00209, EC 1.2.1.104). Catalysed by pyruvate dehydrogenase E1 component subunit alpha: AY601_3946; pyruvate dehydrogenase E1 component subunit beta: AY601_4341; dihydrolipoyl dehydrogenase: AY601_0334, AY601_4705; pyruvate dehydrogenase E2 component (dihydrolipoyllysine-residue acetyltransferase): AY601_3945.
(4) Enzyme N6-(dihydrolipoyl)lysine <=> Enzyme N6-(lipoyl)lysine. Enzyme N6-(dihydrolipoyl)lysine + NAD+ <=> Enzyme N6-(lipoyl)lysine + NADH + H+ (R07618, EC 1.8.1.4). Catalysed by dihydrolipoyl dehydrogenase: AY601_0334, AY601_4705.

[Further reactions]
  alpha-D-Glucose <=> beta-D-Glucose (R01602, EC 5.1.3.3). Catalysed by aldose 1-epimerase: AY601_0620, AY601_1397, AY601_2195.
  beta-D-Glucose => beta-D-Glucose 6-phosphate. Polyphosphate + beta-D-Glucose <=> Polyphosphate + beta-D-Glucose 6-phosphate (R02187, EC 2.7.1.63). Catalysed by polyphosphate glucokinase: AY601_2484.
  alpha-D-Glucose 6-phosphate <=> beta-D-Glucose 6-phosphate (R02739, EC 5.3.1.9). Catalysed by glucose-6-phosphate isomerase: AY601_3849.
  alpha-D-Glucose 6-phosphate <=> beta-D-Fructose 6-phosphate (R02740, EC 5.3.1.9). Catalysed by glucose-6-phosphate isomerase: AY601_3849.
  D-Glyceraldehyde 3-phosphate => 3-Phospho-D-glycerate. D-Glyceraldehyde 3-phosphate + NADP+ + H2O <=> 3-Phospho-D-glycerate + NADPH + H+ (R01058, EC 1.2.1.9). Catalysed by glyceraldehyde-3-phosphate dehydrogenase (NADP+): AY601_1589.
  Acetate => Acetyl-CoA. ATP + Acetate + CoA <=> AMP + Diphosphate + Acetyl-CoA (R00235, EC 6.2.1.1). Catalysed by acetyl-CoA synthetase: AY601_4876.
  Acetaldehyde <=> Acetate. Acetaldehyde + NAD+ + H2O <=> Acetate + NADH + H+ (R00710, EC 1.2.1.3). Catalysed by aldehyde dehydrogenase (NAD+): AY601_1661.
  Acetaldehyde <=> Acetate. Acetaldehyde + NADP+ + H2O <=> Acetate + NADPH + H+ (R00711, EC 1.2.1.-). Catalysed by aldehyde dehydrogenase: AY601_3490.
  Ethanol <=> Acetaldehyde. Ethanol + NADP+ <=> Acetaldehyde + NADPH + H+ (R00746, EC 1.1.1.2). Catalysed by alcohol dehydrogenase (NADP+): AY601_0720, AY601_4049.
  Ethanol <=> Acetaldehyde. Ethanol + NAD+ <=> Acetaldehyde + NADH + H+ (R00754, EC 1.1.1.1). Catalysed by S-(hydroxymethyl)glutathione dehydrogenase / alcohol dehydrogenase: AY601_1613.
  D-Glucose 1-phosphate => alpha-D-Glucose. D-Glucose 1-phosphate + H2O <=> alpha-D-Glucose + Orthophosphate (R00947, EC 3.1.3.10). Catalysed by glucose-1-phosphatase: AY601_2960.
  D-Glucose 1-phosphate <=> alpha-D-Glucose 6-phosphate (R00959, EC 5.4.2.2). Catalysed by phosphoglucomutase: AY601_2271.

[Compounds on the reference map, across all species]
Pyruvate; Acetyl-CoA; D-Glucose; Acetate; Oxaloacetate; Thiamin diphosphate; Phosphoenolpyruvate; Acetaldehyde; D-Fructose 6-phosphate; D-Glucose 1-phosphate; Glycerone phosphate; D-Glyceraldehyde 3-phosphate; (S)-Lactate; 3-Phospho-D-glycerate; beta-D-Glucose; 3-Phospho-D-glyceroyl phosphate; alpha-D-Glucose; D-Fructose 1,6-bisphosphate; Ethanol; 2-Phospho-D-glycerate; alpha-D-Glucose 6-phosphate; 2,3-Bisphospho-D-glycerate; beta-D-Glucose 6-phosphate; Salicin; 2-(alpha-Hydroxyethyl)thiamine diphosphate; Arbutin; Arbutin 6-phosphate; Salicin 6-phosphate; Enzyme N6-(lipoyl)lysine; Enzyme N6-(dihydrolipoyl)lysine; [Dihydrolipoyllysine-residue acetyltransferase] S-acetyldihydrolipoyllysine

[Modules complete in this genome]
  Glycolysis, core module involving three-carbon compounds (M00002)
  Gluconeogenesis, oxaloacetate => fructose-6P (M00003)
  Glycolysis (Embden-Meyerhof pathway), glucose => pyruvate (M00001)
  Pyruvate oxidation, pyruvate => acetyl-CoA (M00307)

[Related pathways]
  Citrate cycle (TCA cycle); Pentose phosphate pathway; Starch and sucrose metabolism; Pyruvate metabolism; Propanoate metabolism
